Transport, Outer Membrane in Mycoplasma imitans ATCC 51306
Subsystem of EMBL GEMs Mycoplasma imitans ATCC 51306, a genome-scale metabolic model of Mycoplasma imitans ATCC 51306. It holds 4 reactions.
The model file names no subsystems; reactions are grouped by the subsystem or pathway that their identifiers have in BiGG, VMH, KEGG or MetaCyc, so a group may be only a fragment of its pathway.

1. 4-hydroxybenzaldehyde transport via diffusion (extracellular to periplasm)
   4-Hydroxybenzaldehyde [extracellular space] ⇌ 4-Hydroxybenzaldehyde [periplasm]

2. 4-Hydroxybenzoate transport (extracellular)
   4-Hydroxybenzoate [extracellular space] ⇌ 4-Hydroxybenzoate [periplasm]

3. Benzaldehyde transport via diffusion (Extra-organism to periplasm)
   Benzaldehyde [periplasm] ⇌ Benzaldehyde [extracellular space]

4. Guanine transport via diffusion (extracellular to periplasm)
   Guanine [extracellular space] ⇌ Guanine [periplasm]